Entner-Doudoroff pathway in Halogeometricum borinquense DSM 11551

Genome GCF_000172995.2 (Euryarchaeota); 1 of 1 orthologous groups present.

- Eda, 2-keto-3-deoxy-6-phosphogluconate aldolase (COG0800; EC 4.1.2.14): HBOR_RS10535 (WP_006056798.1, 218 aa)
  2-dehydro-3-deoxy-6-phospho-D-gluconate = D-glyceraldehyde 3-phosphate + pyruvate
